# C5-Branched dibasic acid metabolism - Planococcus faecalis
KEGG pathway pfae00660
Organism: Planococcus faecalis (Prokaryotes > Bacteria > Bacilli > Planococcus)
The steps and any description are KEGG's general ones. This genome's genes are matched to them by orthology.
Class: Metabolism > Carbohydrate metabolism

Isoleucine biosynthesis, pyruvate => 2-oxobutanoate (module M00535, partly present)
Step 1: Pyruvate => (R)-2-Methylmalate. Reaction R07399. No gene is listed for this step.
Step 2: (R)-2-Methylmalate <=> 2-Methylmaleate. (R)-2-Methylmalate <=> 2-Methylmaleate + H2O (R03896, EC 4.2.1.35). Catalysed by 3-isopropylmalate/(R)-2-methylmalate dehydratase large subunit: AJGP001_00655; 3-isopropylmalate/(R)-2-methylmalate dehydratase small subunit: AJGP001_00660.
Step 3: 2-Methylmaleate <=> D-erythro-3-Methylmalate. 2-Methylmaleate + H2O <=> D-erythro-3-Methylmalate (R03898, EC 4.2.1.35). Catalysed by 3-isopropylmalate/(R)-2-methylmalate dehydratase large subunit: AJGP001_00655; 3-isopropylmalate/(R)-2-methylmalate dehydratase small subunit: AJGP001_00660.
Step 4: D-erythro-3-Methylmalate <=> 2-Oxobutanoate. 2-Oxobutanoate + CO2 + NADH + H+ <=> D-erythro-3-Methylmalate + NAD+ (R00994, EC 1.1.1.85). Catalysed by 3-isopropylmalate dehydrogenase: AJGP001_00650.

Further reactions
- Pyruvate => (S)-2-Acetolactate. (S)-2-Acetolactate + CO2 <=> 2 Pyruvate (R00226, EC 2.2.1.6). Catalysed by acetolactate synthase I/II/III large subunit: AJGP001_00630, AJGP001_08385; acetolactate synthase I/III small subunit: AJGP001_00635.
- Itaconate <=> Itaconyl-CoA. ATP + Itaconate + CoA <=> ADP + Orthophosphate + Itaconyl-CoA (R02404, EC 6.2.1.5). Catalysed by succinyl-CoA synthetase alpha subunit: AJGP001_11355; succinyl-CoA synthetase beta subunit: AJGP001_11360.
- Itaconyl-CoA <=> Itaconate. Succinyl-CoA + Itaconate <=> Succinate + Itaconyl-CoA (R02407, EC 2.8.3.-). Catalysed by itaconate CoA-transferase: AJGP001_14920.
- (S)-2-Methylmalate <=> (3S)-Citramalyl-CoA. Succinyl-CoA + (S)-2-Methylmalate <=> Succinate + (3S)-Citramalyl-CoA (R03154, EC 2.8.3.22). Catalysed by itaconate CoA-transferase: AJGP001_14920.
